RNA biosynthesis > RNA polymerase II-dependent transcription > upstream transcription pausing
Dioscorea dumetorum, MapMan bin assignment (PLAZA 5.0)

Identifier: 15.3.7
Parent bin: RNA biosynthesis > RNA polymerase II-dependent transcription
Child terms with annotated genes: RNA biosynthesis > RNA polymerase II-dependent transcription > upstream transcription pausing > regulatory protein (BDR) (2)

RNA biosynthesis > RNA polymerase II-dependent transcription > upstream transcription pausing > regulatory protein (BDR) (2):
- DDU748G0041
- DDU593G0020
